Protein modification > lipidation > Cys-linked prenylation > type-I protein prenyltransferase heterodimer
Lotus japonicus, MapMan bin assignment (MapMan store resource 543)

Identifier: 18.3.2.1
Parent bin: Protein modification > lipidation > Cys-linked prenylation
Child terms with annotated genes: Protein modification > lipidation > Cys-linked prenylation > type-I protein prenyltransferase heterodimer > subunit alpha (1); Protein modification > lipidation > Cys-linked prenylation > type-I protein prenyltransferase heterodimer > subunit beta (2)

Protein modification > lipidation > Cys-linked prenylation > type-I protein prenyltransferase heterodimer > subunit alpha (1):
- lotjagi3g1v0294100

Protein modification > lipidation > Cys-linked prenylation > type-I protein prenyltransferase heterodimer > subunit beta (2):
- lotjagi1g1v0538700
- lotjagi2g1v0247100
